Organism: Stutzerimonas stutzeri ATCC 17588 = LMG 11199. Proteins placed by automatic annotation (unreviewed entries).

Sub-pathway: iminoaspartate from L-aspartate (oxidase route)
Step 1 of 1: L-aspartate oxidase (EC 1.4.3.16). Genes: nadB (PSTAB_1130, F8H1B3)
  L-aspartate + O2 = iminosuccinate + H2O2 [RHEA:25876]

Sub-pathway: nicotinate D-ribonucleotide from nicotinate
Step 1 of 1: nicotinate phosphoribosyltransferase (EC 6.3.4.21). Genes: pncB (PSTAB_3172, F8H9P6)
  5-phospho-alpha-D-ribose 1-diphosphate + nicotinate + ATP + H2O = nicotinate beta-D-ribonucleotide + ADP + phosphate + diphosphate [RHEA:36163]

Sub-pathway: deamido-NAD(+) from nicotinate D-ribonucleotide
Step 1 of 1: nicotinate-nucleotide adenylyltransferase (EC 2.7.7.18). Genes: nadD (PSTAB_3739, A0A4P1S8Z1)
  nicotinate beta-D-ribonucleotide + ATP + H(+) = deamido-NAD(+) + diphosphate [RHEA:22860]

Sub-pathway: NAD(+) from deamido-NAD(+) (ammonia route)
Step 1 of 1: NAD(+) synthase (EC 6.3.1.5). Genes: nadE (PSTAB_1729, F8H830)
  deamido-NAD(+) + NH4(+) + ATP = AMP + diphosphate + NAD(+) + H(+) [RHEA:21188]

Sub-pathway: quinolinate from iminoaspartate
Step 1 of 1: quinolinate synthase (EC 2.5.1.72). Genes: nadA (PSTAB_2818, F8H6G5)
  iminosuccinate + dihydroxyacetone phosphate = quinolinate + phosphate + 2 H2O + H(+) [RHEA:25888]

Not placed at a step:
Other members. Genes: nadC (PSTAB_3603, F8H1L7)

Pathway: NAD(+) biosynthesis (cofactor biosynthesis) in Stutzerimonas stutzeri ATCC 17588 = LMG 11199.
